One subsystem of AGORA2 Streptococcus bovis ATCC 700338, a genome-scale metabolic model of Streptococcus bovis ATCC 700338, version 2.01: 10 reactions and 1 gene.

- 2-Octaprenyl-6-methoxyphenol + 2 ATP + 3 Water + Nicotinamide adenine dinucleotide -> 2-Octaprenyl-6-methoxy-1,4-benzoquinol + 2 ADP + 3 proton + Nicotinamide adenine dinucleotide - reduced + 2 hydrogenphosphate in the cytosol. 2-octaprenyl-6-methoxyphenol hydroxylase (anaerobic) (EC 1.14.13.-), no gene assigned.
- 2-Octaprenyl-6-methoxy-1,4-benzoquinol + S-Adenosyl-L-methionine -> 2-Octaprenyl-3-methyl-6-methoxy- 1,4-benzoquinol + S-Adenosyl-L-homocysteine + proton in the cytosol. 2-Octaprenyl-6-methoxy-benzoquinol methylase (EC 2.1.1.201), no gene assigned.
- 2-Octaprenyl-3-methyl-6-methoxy- 1,4-benzoquinol + 2 ATP + 3 Water + Nicotinamide adenine dinucleotide -> 2-Octaprenyl-3-methyl-5-hydroxy-6-methoxy-1,4-benzoquinol + 2 ADP + 3 proton + Nicotinamide adenine dinucleotide - reduced + 2 hydrogenphosphate in the cytosol. 2-Octaprenyl-3-methyl-6-methoxy-1,4-benzoquinol hydroxylase (anaerobic) (EC 1.14.13.-), no gene assigned.
- 2-Octaprenyl-3-methyl-5-hydroxy-6-methoxy-1,4-benzoquinol + S-Adenosyl-L-methionine -> S-Adenosyl-L-homocysteine + proton + Ubiquinol-8 in the cytosol. 3-Dimethylubiquinonol 3-methyltransferase (EC 2.1.1.64), no gene assigned.
- S-Adenosyl-L-homocysteine + proton + Menaquinone 7 -> 2-Demethylmenaquinone 7 + S-Adenosyl-L-methionine in the cytosol. S-adenosylmethione:2-demthylmenaquinone methyltransferase (menaquinone 7), reversed (EC 2.1.1.163), no gene assigned.
- 2-Demethylmenaquinone 7 + Carbon dioxide + Nicotinamide adenine dinucleotide - reduced + Diphosphate -> 1,4-Dihydroxy-2-naphthoate + all-trans-Heptaprenyl diphosphate + Nicotinamide adenine dinucleotide in the cytosol. 1,4-dihydroxy-2-naphthoate polyprenyltransferase (EC 2.5.1.74), no gene assigned.
- 1,4-Dihydroxy-2-naphthoate + proton + all-trans-Octaprenyl diphosphate -> 2-Demethylmenaquinol 8 + Carbon dioxide + Diphosphate in the cytosol. 1,4-dihydroxy-2-naphthoate octaprenyltransferase (EC 2.5.1.74), no gene assigned.
- 2-Demethylmenaquinol 8 + S-Adenosyl-L-methionine -> S-Adenosyl-L-homocysteine + proton + Menaquinol 8 in the cytosol. S-adenosylmethione:2-demthylmenaquinole methyltransferase (menaquinone 8) (EC 2.1.1.163), no gene assigned.
- 3-Octaprenyl-4-hydroxybenzoate + proton -> 2-Octaprenylphenol + Carbon dioxide in the cytosol. Octaprenyl-hydroxybenzoate decarboxylase (EC 4.1.1.-), encoded by 864569.5.985_6.peg.
- 2-Octaprenylphenol + 2 ATP + 3 Water + Nicotinamide adenine dinucleotide -> 2-Octaprenyl-6-hydroxyphenol + 2 ADP + 3 proton + Nicotinamide adenine dinucleotide - reduced + 2 hydrogenphosphate in the cytosol. 2-Octaprenylphenol hydroxylase (anaerobic), no gene assigned.

Subsystem: Ubiquinone and other terpenoid-quinone biosynthesis